Purine nucleoside salvage in Sutterella megalosphaeroides

Class: Purine metabolism. Proteins placed by automatic annotation (unreviewed entries).

Member: purine-nucleoside phosphorylase (EC 2.4.2.1). Genes: SUTMEG_07820 (A0A2Z6I8V4)
  a purine D-ribonucleoside + phosphate = a purine nucleobase + alpha-D-ribose 1-phosphate [RHEA:19805]
